ROS detoxification in Haemonchus contortus
Subsystem of L4f_c (haecon-GEM), a genome-scale metabolic model of Haemonchus contortus. It holds 3 reactions and 3 genes.

- 2 H2O2 → 2 H2O + O2 in the cytosol. hydrogen-peroxide:hydrogen-peroxide oxidoreductase (EC 1.11.1.6), encoded by V3C99_013368 or V3C99_013370 or V3C99_013371. Rhea 20310, 20309; KEGG R00009; MetaNetX MNXR96455.
- 2 H2O2 → 2 H2O + O2 in the mitochondria. hydrogen-peroxide:hydrogen-peroxide oxidoreductase (EC 1.11.1.6), encoded by V3C99_013368 or V3C99_013370 or V3C99_013371. Rhea 20310, 20309; KEGG R00009; MetaNetX MNXR96455.
- bilirubin + bilirubin-bisglucuronoside → 2 bilirubin-monoglucuronoside in the endoplasmic reticulum. bilirubin-glucuronoside:bilirubin-glucuronoside D-glucuronosyltransferase (EC 2.4.1.95), no gene assigned. Rhea 16885; KEGG R00062; MetaNetX MNXR106368.

Genes: V3C99_013368, V3C99_013370, V3C99_013371